Organism: Sphingomonas gellani. Proteins placed by automatic annotation (unreviewed entries).

Member: aldose 1-epimerase (EC 5.1.3.3). Genes: SAMN05192583_1791 (A0A1H8CZM6)
  alpha-D-glucose = beta-D-glucose [RHEA:10264]

Pathway: hexose metabolism (carbohydrate metabolism) in Sphingomonas gellani.
